RNA processing > organelle machinery > pre-mRNA splicing > plastidial RNA splicing > group-II intron splicing > ribonuclease (RNC1)
Setaria viridis, MapMan bin assignment (PLAZA 5.0)

Identifier: 16.11.4.1.1.2
Parent bin: RNA processing > organelle machinery > pre-mRNA splicing > plastidial RNA splicing > group-II intron splicing

Genes assigned to this bin (1):
- LOC117855081 (ribonuclease III domain-containing protein RNC1, chloroplastic)
